# KREMEN2
Organism: Ovis aries

Ligands in cell-cell communication lists:
DKK1: listed by ConnectomeDB2025; inferred from the human pair; PMID 12050670
DKK2: listed by ConnectomeDB2025; inferred from the human pair; PMID 12527209
DKK3: listed by ConnectomeDB2025; inferred from the human pair; PMID 20370576
ENSOARG00020025659: listed by ConnectomeDB2025; inferred from the human pair; PMID 12527209